Reactions with no subsystem in Occidentia massiliensis Os18
Subsystem of EMBL GEMs Occidentia massiliensis Os18, a genome-scale metabolic model of Occidentia massiliensis Os18. It holds 8 reactions and 2 genes.

- Acetoacetyl-CoA + H+ + NADH <=> NAD+ + S 3 Hydroxybutyryl CoA in the cytosol. 3 hydroxyacyl CoA dehydrogenase  acetoacetyl CoA, no gene assigned.
- S 3 Hydroxybutyryl CoA <=> Crotonoyl-CoA + H2O in the cytosol. 3 hydroxyacyl CoA dehydratase  3 hydroxybutanoyl CoA, no gene assigned.
- CTP + 3-Deoxy-D-manno-2-octulosonate => CMP-3-deoxy-D-manno-octulosonate + Diphosphate in the cytosol. KDOCT (EC 2.7.7.38), encoded by WP_019231752.1.
- Nicotinate D-ribonucleotide + Diphosphate <=> H+ + Nicotinate + 5-Phospho-alpha-D-ribose 1-diphosphate in the cytosol. Nicotinate phosphoribosyltransferase, no gene assigned.
- 3-Phospho-D-glyceroyl phosphate + ADP <=> 3-Phospho-D-glycerate + ATP in the cytosol. Phosphoglycerate kinase, encoded by WP_019231282.1.
- 0.000215957 10-Formyltetrahydrofolate + 0.497466 L-Alanine + 0.000215957 S-Adenosyl-L-methionine + 0.286451 L-Arginine + 0.233442 L-Asparagine + 0.233442 L-Aspartate + 52.4155 ATP + 0.00504062 Calcium + 0.00504062 Chloride + 0.000557809 CoA + 9.68419e-05 Co2+ + 0.129292 CTP + 0.000686609 Cu2+ + 0.0886878 L-Cysteine + 0.0253397 DATP + 0.0261638 DCTP + 0.0261638 DGTP + 0.0253397 DTTP + 0.000215957 FAD + 0.00650293 Fe2+ + 0.00756142 Fe3+ + 0.254849 L-Glutamine + 0.254849 L-Glutamate + 0.59329 Glycine + 0.208303 GTP + 47.0666 H2O + 0.0917461 L-Histidine + 0.281354 L-Isoleucine + 0.189029 Potassium + 0.436303 L-Leucine + 0.332324 L-Lysine + 0.148832 L-Methionine + 0.00840103 Magnesium + 0.000215957 5,10-Methylenetetrahydrofolate + 0.000669178 Mn2+ + 9.68419e-05 Menaquinol 8 + 0.00177318 NAD+ + 0.000432883 NADP+ + 0.179414 L-Phenylalanine + 0.214074 L-Proline + 0.000215957 Pyridoxal 5'-phosphate + 0.000215957 Riboflavin + 0.208977 L-Serine + 0.004201 Sulfate + 0.000215957 5,6,7,8-Tetrahydrofolate + 0.000215957 Thiamine diphosphate + 0.245675 L-Threonine + 0.0550478 L-Tryptophan + 0.133541 L-Tyrosine + 0.0968419 Undecaprenyl-diphospho-N-acetylmuramoyl-(N-acetylglucosamine)-L-ala-D-glu-meso-2,6-diaminopimeloyl-D-ala-D-ala + 0.139553 UTP + 0.409798 L-Valine + 0.000330231 Zinc => 52.2462 ADP + 52.2462 H+ + 52.242 Phosphate + 0.749462 Diphosphate in the cytosol. Biomass reaction, no gene assigned.
- CoA + Pyruvate + Ferredoxin (oxidized form 4:2) <=> Acetyl-CoA + CO2 + H+ + Ferredoxin (reduced form 4:2) in the cytosol. Pyruvate synthase, no gene assigned.
- 8 H+ + Sulfite + 3 Ferredoxin (reduced form 4:2) => 3 H2O + Hydrogen sulfide + 3 Ferredoxin (oxidized form 4:2) in the cytosol. Sulfite reductase (ferredoxin dependent), no gene assigned.